Organism: Ciona intestinalis. Proteins placed by automatic annotation (unreviewed entries).

Member: tRNA 4-demethylwyosine synthase (AdoMet-dependent) (EC 4.1.3.44). Genes: ENSCING00000004125.3 (F6V9G2)
  N(1)-methylguanosine(37) in tRNA(Phe) + pyruvate + S-adenosyl-L-methionine = 4-demethylwyosine(37) in tRNA(Phe) + 5'-deoxyadenosine + L-methionine + CO2 + H2O [RHEA:36347]
Member: tRNA(Phe) [7-(3-amino-3-carboxypropyl)wyosine(37)-O]-methyltransferase (EC 2.1.1.290); tRNA(Phe) {7-[3-amino-3-(methoxycarbonyl)propyl]wyosine(37)-N}-methoxycarbonyltransferase (EC 2.3.1.231). Genes: LOC100181991 (F6X2Y1)
  7-[(3S)-3-amino-3-carboxypropyl]wyosine(37) in tRNA(Phe) + S-adenosyl-L-methionine = 7-[(3S)-(3-amino-3-methoxycarbonyl)propyl]wyosine(37) in tRNA(Phe) + S-adenosyl-L-homocysteine [RHEA:36903]
  7-[(3S)-(3-amino-3-methoxycarbonyl)propyl]wyosine(37) in tRNA(Phe) + S-adenosyl-L-methionine + CO2 = wybutosine(37) in tRNA(Phe) + S-adenosyl-L-homocysteine + 2 H(+) [RHEA:37119]

Pathway: wybutosine-tRNA(Phe) biosynthesis (trna modification) in Ciona intestinalis.
